Regulon: Traes_1AL_2CAAB9D4A targets (part 3 of 3)
Species: Triticum aestivum
Database: PlantRegMap

Genes with the motif in their promoter, continued:
Traes_5BL_3FC9943D5, Traes_3AS_26C0BDFE4, Traes_2AS_D7F13D5C9, EPlTAEG00000000847, Traes_4DS_BDB03ED9C, Traes_5AL_229BBFF10, Traes_1DL_6433151E0, Traes_6DL_491D1C303, Traes_1AS_0AADD3540, Traes_3AL_A306585EF, Traes_5BS_AE8F8B4E8, Traes_3DL_BCBDB2406, Traes_7BL_3FD446C53, Traes_5DS_54E3C6084, EPlTAEG00000007550, TRAES3BF060500130CFD_g, Traes_6DL_2305F4E96, Traes_2AL_C69D52D2E, Traes_1DS_35365657E, Traes_2BL_A2B17613C, Traes_6AS_FD65321D0, Traes_1BL_5390D3FF8, Traes_7DL_EC875DB5D, Traes_6BL_FB6315CF8, Traes_7BS_6E89A9BEF,
Traes_2DL_D452B6068, Traes_7DL_96B69E026, Traes_3AL_EFE75B810, Traes_1AL_326B4C863, TRAES3BF090400070CFD_g, Traes_7DL_16ADD1513, TRAES3BF177400010CFD_g, Traes_4BL_AD258E8D0, Traes_3DS_84218E926, Traes_7BS_6AF5B9CC8, Traes_5DL_49795C4EE, TRAES3BF052700050CFD_g, Traes_3DL_603D16B0C, Traes_4AS_ABC75AC10, EPlTAEG00000001566, Traes_2BL_855183DA1, Traes_2AL_A3F599522, Traes_4DS_08BEA1CD61, EPlTAEG00000006363, Traes_6DS_CE49AF29A, Traes_5BL_8CB7AC704, TRAES3BF186700060CFD_g, Traes_5DL_D255C3055, Traes_2BL_4F1379605, Traes_1AS_C8A8A4118,
Traes_3AL_FB0A810A9, EPlTAEG00000010105, Traes_2BS_235BBB217, Traes_6AS_A30E75FD3, Traes_5DL_1035184E8, Traes_6BS_6D372C770, Traes_4BL_9BA5AB82C, Traes_6AS_8DD51304E, Traes_2BL_E6DDB4488, Traes_4BS_F6FB4C4BA, Traes_4BS_E87EF45DC, Traes_7AL_66EE5D052, Traes_7DS_E918AA4F5, Traes_5BL_282590D7D, Traes_6BS_F3C47A94B, Traes_2BS_C7D284CC12, EPlTAEG00000008680, Traes_4DL_DB6E7EA54, Traes_5DS_F19FD75E5, Traes_1BL_41DE875DC, Traes_5BL_B3F9DCDBE, Traes_2DS_3D30B1225, Traes_6DL_3DDE4977B, Traes_7AS_B2176692F, Traes_1BL_9AECAC1F1,
EPlTAEG00000002083, TRAES3BF065400220CFD_g, Traes_5BL_BBB555EA2, Traes_7BS_87C89A14F, Traes_2BS_3F190293F1, Traes_5BL_4D1B3BAE9, Traes_6AL_38D4CA514, Traes_5AL_23EFF34D0, Traes_5DL_7735B6C19, Traes_3DL_345C2A3A8, TRAES3BF053100100CFD_g, EPlTAEG00000005328, EPlTAEG00000010086, Traes_6AS_DF44499A6, Traes_2DL_6499824BD, Traes_2AL_693927513, Traes_2BL_9E641B06B, Traes_7DS_3903D6368, Traes_7DS_AAD144012, Traes_2BL_207132C6C, Traes_5AL_40DB10ED51, EPlTAEG00000009248, Traes_3AS_48F6B68F2, Traes_5AS_E73817521, Traes_2DS_DE115609C,
Traes_2DL_BF348914A, Traes_2BL_80C5AC1E6, Traes_4BL_874C6581C, Traes_7AL_A3E22A171, Traes_3DL_C7EA1FAEB, EPlTAEG00000005822, Traes_7BL_99A2FE34F, Traes_4DS_6D718ECA2, Traes_5DL_7C4757315, Traes_5BL_AE99FDF89, Traes_1AL_A785A010E, Traes_1AS_49C129246, Traes_1BL_472CC21B6, TRAES3BF057900030CFD_g, Traes_1DL_3140D8325, Traes_4AL_BEAC14510, Traes_6BS_9C3CCC2C1, TRAES3BF035600040CFD_g, TRAES3BF088500010CFD_g, Traes_5DL_B5B881A34, TRAES3BF177500110CFD_g, Traes_2DL_61B54B8C5, Traes_3B_102213137, Traes_4DL_77F0A5C28, Traes_7DS_C9C9C86D6,
Traes_2DL_EE47AFA8C, Traes_2AL_98D467F31, Traes_4DS_7950A4997, Traes_4AS_D14F0A48B, Traes_7AS_A822BE054, Traes_7DL_702672926, Traes_5DL_A9B098305, Traes_5AL_C7D284CC1, Traes_2BL_3326DA060, TRAES3BF271100040CFD_g, Traes_5AL_568E56A57, Traes_5DL_E869F3B111, Traes_6AS_76BD81573, Traes_6AS_98389F095, Traes_2AS_DF44499A6, Traes_6DS_0BF81EADB, TRAES3BF044000070CFD_TG, Traes_4BS_C86F2692E, TRAES3BF051200020CFD_g, Traes_2DL_30F8555D4, Traes_6DL_829AD2C16, Traes_4AS_C7D284CC1, Traes_2AL_58302C706, Traes_5BL_24E91327E, Traes_4DS_0171D0E15,
Traes_5BL_E3ED26EAF1, Traes_5AL_A3A8264A8, Traes_4DL_BAE07F1A8, Traes_5BL_28A843E27, Traes_4AS_A18EF31BC1, Traes_2BL_6CF556D33, Traes_2BL_DF9C64D981, Traes_6BS_A51045ADB, Traes_5DS_F1EDFF103, Traes_6DS_1DEF30199, Traes_2DL_8E6F2EB561, Traes_7AL_9D1BEACC0, Traes_4BL_8FFDB76FB, TRAES3BF075400010CFD_g, Traes_1AS_95D6767B0, Traes_7AL_CC9133EAE, Traes_1AL_699B447C5, TRAES3BF031100020CFD_NCG, Traes_1DL_49D55FBB1, Traes_1AL_3F8AD9D48, Traes_1DS_3463BE1BB, Traes_1BS_D4CB5F655, Traes_4BL_9810197AC, Traes_1AL_E1F3614B3, Traes_1DS_317F1D8A8,
Traes_7BL_9E2E412EE, Traes_2DS_BF667F6B0, Traes_1BL_565A56AF81, Traes_6BL_64C083018, Traes_6AL_779D5240A, Traes_5BL_5BA9D13CD, Traes_7BS_459DA852C, Traes_2AL_4829AE71C, EPlTAEG00000007075, Traes_1AL_41CD15F9F, Traes_7DL_00D4360D8, EPlTAEG00000009658, Traes_5BL_161627D3D, Traes_7AS_4F591C7F1, Traes_7DS_30494B8F4, Traes_6DL_6D8C330BB, TRAES3BF003200070CFD_g, Traes_2AL_E994AC817, Traes_4BS_8717122ED, Traes_3DL_4C8346668, Traes_6BL_7C79272801, Traes_3AL_7A2C54868, Traes_2BS_6859C24E5, EPlTAEG00000001961, Traes_2BS_8BFBAE495,
Traes_1BS_C47E474E3, Traes_3DL_A7F0A1257, Traes_2BS_9800E762C, Traes_2BS_64DC676E3, EPlTAEG00000003306, Traes_6AS_A465E600A, Traes_7AS_40DD3BBB4, Traes_5DL_9EECA9C49, Traes_2BS_C7D284CC11, Traes_4AL_2974201D9, Traes_2DS_FF6CC8441, Traes_6BS_52F974D70, TRAES3BF006600030CFD_g, Traes_1BL_232EF19CB, Traes_7BS_E62CB7EA9, TRAES3BF005200010CFD_g, Traes_4BL_00029A6DB, Traes_3B_00CF2A894, Traes_2BL_B304E8577, TRAES3BF005900010CFD_g, Traes_5DL_5EC9AFF1A, Traes_5AL_59CED7202, Traes_4AL_142D09867, Traes_4BL_4BBAEA2D3, TRAES3BF050900070CFD_g,
TRAES3BF004400040CFD_g, Traes_3AL_463EC3BEB, Traes_1BS_8A9B3CE82, Traes_3DL_363E30953, Traes_4DL_2140524BD, EPlTAEG00000001802, Traes_1AL_C1F546A56, Traes_3B_DF44499A61, Traes_5BL_69ED4AA59, Traes_3AL_C3A46A4FB, Traes_2DL_8D9F98B22, Traes_5BS_73AE94403, Traes_2BL_F9BD2B7C8, Traes_5DL_8C2FD2CDD, Traes_4AL_BF396C0C4, Traes_6DL_B201A0B59, Traes_2BS_CD2BF6897, Traes_6AL_DF44499A6, Traes_2BL_D6999CBD9, Traes_7BS_F77C7E591, EPlTAEG00000005769, Traes_4BL_6B601836D, TRAES3BF223400010CFD_ncg, Traes_7AS_317F1D8A8, EPlTAEG00000000142,
Traes_3DL_EB2081A3C, EPlTAEG00000000265, Traes_7DL_41EB556E2, Traes_6DS_A31EA9E68, Traes_2AL_584129044, Traes_1AL_545270630, TRAES3BF140800010CFD_g, Traes_4AL_31870A588, Traes_7DS_80CF92C2D, Traes_2BL_8806A5A39, Traes_6DL_D3FD52B03, EPlTAEG00000002672, Traes_7AL_C0DB55E98, Traes_5DS_6A465CAC0, Traes_2DL_F8610D3BF, TRAES3BF062200030CFD_g, Traes_4AL_B4AA0E113, Traes_4AS_7C52D77B2, Traes_5AS_AA3DC6A5F, Traes_4AL_F6A43DB43, Traes_1AL_B1ECEDD3F, Traes_4BS_A44878884, Traes_2AL_9E2B9DDED, EPlTAEG00000005221, Traes_1DS_7F5943333,
Traes_4AL_348E237B5, Traes_3DS_414F31BBF, Traes_2DL_72ECAB899, Traes_2BL_4EA417A3A, Traes_6AS_5AE491FA9, Traes_4AL_B70438270, Traes_6BL_45AAD1367, Traes_7AL_873BB595B, Traes_5AL_A3EA50798, EPlTAEG00000008893, Traes_2AS_9327E6D2B, Traes_4BS_DF44499A6, Traes_2BL_8BDAD03D4, Traes_1BL_B4400C4B7, Traes_3AS_EC81BA997, Traes_1BL_55F7A8D5B, Traes_7BS_C07116D06, TRAES3BF273300100CFD_g, Traes_5BL_654E3B9B2, EPlTAEG00000001125, Traes_2BL_3F4E32C2D1, Traes_4DL_FF5792B98, Traes_3AL_E771E6430, Traes_2BL_486B2D3C0, Traes_4AS_21F406D3F,
Traes_6DL_4E7B81402, Traes_5AL_7D40CD5CE, Traes_6DS_436016F7E, Traes_5DS_31A5D3BCB, TRAES3BF172200030CFD_g, Traes_4AS_D950EBDB0, Traes_5BL_41B61C58F, Traes_4BS_44732F50F, EPlTAEG00000005134, Traes_3DL_582DCA921, Traes_6AL_FC103D957, TRAES3BF030300020CFD_g, TRAES3BF021600090CFD_g, Traes_6AS_EA383369C1, Traes_2BL_83EDE2CBB, Traes_2BL_3795D5101, Traes_3DL_EDC22DA96, Traes_5AL_1B21A61F6, Traes_4AL_C7D284CC1, Traes_6BL_090822FBB, Traes_5BL_3747CBE22, Traes_7DS_EEB3007C5, Traes_5BL_1EB543BB5, TRAES3BF008500080CFD_g, Traes_2BL_9212477E8,
Traes_1AL_4C330AAEA, Traes_3DL_DBFBC0273, Traes_7DL_284515277, Traes_2DL_BD63909EE, Traes_6DL_499F64524, Traes_2BL_187B00903, Traes_2DL_F876C4D0E, EPlTAEG00000006652, Traes_2AL_C37FA7FDC, Traes_2AL_A8DEE8564, Traes_7AL_1B90F8AFD, Traes_2AS_9576A02BA, Traes_7DL_B5FDD65FF, EPlTAEG00000008424, Traes_5DS_4C00D348F, Traes_4DL_7D38CC007, Traes_3DL_FC3421573, Traes_1DL_E6F139376, Traes_1AL_A0A8AEF1E, Traes_7BL_602DD3682, Traes_2DL_6C83494451, Traes_2AL_E4B30F40B, Traes_2BS_0BFE3EA8E, Traes_2DS_05E371451, Traes_2DL_DF44499A6,
Traes_1BL_A284F4B3C, Traes_3B_813434712, Traes_6AS_5004EC1AA, Traes_3AS_84E4B9D38, TRAES3BF100100050CFD_g, EPlTAEG00000006194, Traes_2BL_1A9F38CE7, Traes_2AS_27D2CB02A, Traes_4BS_C203755F7, Traes_6BS_02D0630AD, EPlTAEG00000003598, Traes_3AL_824C884AB, Traes_2AL_0E1A207DC, Traes_5BL_847F410C2, Traes_4AL_3092D9C2A, Traes_1DS_640A919C0, EPlTAEG00000004917, Traes_3DL_84CDCDE80, Traes_7DS_0EDF86808, Traes_2DS_FAF85C3A2, EPlTAEG00000006088, Traes_6BL_C76300C4F, TRAES3BF026500070CFD_g, Traes_1AL_EAF0E6031, Traes_7DS_83E8A0583,
Traes_5DS_D11FD5DA1, Traes_5DL_85A7A16F4, Traes_7DS_A9BD8001C, Traes_5DL_B62A1D92C, Traes_5AS_7C28D2F48, Traes_1BS_55E55FB50, Traes_5DL_7D04C8E67, Traes_4BL_7FC3E7CA8, EPlTAEG00000000460, Traes_4BS_467F3D8E0, Traes_2DL_4B06BC921, Traes_6DL_1CCB8CC4B, TRAES3BF054400060CFD_g, Traes_5BS_79E68AE70, Traes_1DS_0761D66A3, Traes_5BS_6BCB20F5D, EPlTAEG00000001468, Traes_6AL_E2EBCA858, Traes_2AL_19023D374, Traes_5BS_263D46511, TRAES3BF081300070CFD_g, Traes_2AS_53250F380, Traes_4BL_5155E6881, Traes_3B_5D637DDD8, Traes_2AL_EF07BD9C9,
Traes_7AS_ECCE470AF, Traes_4AL_CAA85DA5F, TRAES3BF111600010CFD_RG, Traes_1AL_FAF728A35, Traes_4DS_3A53E3072, Traes_6BS_A7DE5BFD1, Traes_2DL_370F40470, EPlTAEG00000001380, Traes_5AS_C7D284CC1, Traes_6AL_24A5FC5D9, Traes_3DS_3981FE085, Traes_7DS_FF7C9C6FD, Traes_5DS_6D0BF7C7D, Traes_5AL_B4AA0E113, Traes_2DS_F8222E044, Traes_1BL_B71C357EA, Traes_5DL_85C6DAE2F, Traes_7AS_B2B968048, Traes_1DS_5BEB7E9E7, TRAES3BF007100030CFD_g, Traes_5DL_AE543DF1C, Traes_7BS_B245045E4, Traes_5BL_F8DD28285, Traes_1AS_2A1EC8D4A, Traes_7BS_842248F58,
Traes_7BS_E6B3902EF, Traes_6AL_BA5F44F2B, TRAES3BF086500080CFD_g, Traes_2AS_15B9A044C, Traes_6DL_50A428EB9, Traes_2DL_F812A9554, Traes_1AL_CF3021408, Traes_2AL_BCC5296F4, Traes_1DL_2468BECD3, Traes_2DL_D829A28B7, Traes_2DS_0EC259E4B, TRAES3BF057900070CFD_g, Traes_7AS_3E572A3CB, Traes_5BS_F6AB2DAF8, TRAES3BF048900170CFD_g, Traes_5DL_F78CCC56A, Traes_4AL_AB3C62E5A, EPlTAEG00000003368, Traes_2DL_3C345AD82, Traes_2BL_0E1E397A8, Traes_3B_DF44499A6, Traes_1BL_D48C0BE54, Traes_2AL_AD5CC7BD0, Traes_2DL_A86E54838, Traes_7BS_F0649F9071,
Traes_3DL_4C3D2CB7E, Traes_2AS_EF55AF9DD, Traes_3AL_16224A14E, Traes_6AS_A7E73184D, TRAES3BF053100210CFD_g, Traes_2AL_29B1F83B2, Traes_2DS_A31FA5562, Traes_6DS_3D7B84816, Traes_7AS_FC67E2BF3, Traes_2BL_56C0FAE2D, Traes_6DS_33B3D3EC2, Traes_2AS_E06E5FB21, Traes_2DS_3AC11B9D8, Traes_5AL_2712C79C2, Traes_5AL_FDA573F09, Traes_4BL_097C26EB0, Traes_4BS_ECDA94252, Traes_7AS_AA598441C, Traes_4BS_D5F2D16F0, TRAES3BF076300080CFD_g, Traes_7DS_9A2080268, Traes_3DS_84A1714CA, Traes_2BL_ACB3018DD, Traes_4AS_D5BE8C983, Traes_6BL_222F4A4F7,
EPlTAEG00000006204, Traes_7AS_25F9FEF52, Traes_1BL_0D7C2EB91, Traes_2AL_D1A266D6F, Traes_5BL_53780FADE, Traes_1AS_A53D11A37, Traes_5AL_2EA9542B4, Traes_6DL_E52FBCA15, EPlTAEG00000005586, Traes_7AL_7D38CC007, Traes_5BL_65826E1A1, EPlTAEG00000004607, Traes_6AL_1C1EF12E9, Traes_4AL_A1931E984, Traes_4AL_66A7951AC, Traes_7AS_5BBC303CA, Traes_4BL_CB606016F, Traes_7DS_37A571B12, Traes_2BS_0AE7A9CC21, Traes_6DL_122F98776, Traes_6BS_B8C4D12FB, EPlTAEG00000005558, Traes_1AS_B1C8BE174, Traes_6AL_E9693C7F1, Traes_7DL_68CB1808C,
Traes_3DL_D3D898EF0, TRAES3BF090700010CFD_g, Traes_1DL_A2293ECC7, EPlTAEG00000010147, Traes_2BL_F6A39F5FE, Traes_1BS_E67B9B190, EPlTAEG00000008623, Traes_5AL_8BF894427, Traes_4BS_F35FFC9CD, TRAES3BF042800030CFD_g, Traes_2DL_E459548B51, Traes_6BS_9D52B9A62, Traes_6AS_C7D284CC1, Traes_4BL_45838A7CB, Traes_3DL_8FB4A186E, EPlTAEG00000000836, Traes_4BS_D210D5E07, Traes_6AL_B816DA4A2, EPlTAEG00000008132, Traes_1AL_D933CF49C, Traes_7AS_7825A6BBB, Traes_5BS_963BC6D851, Traes_3AL_53C301C10, Traes_5BS_FD73B7A4F, Traes_4DL_A89295519,
Traes_5BL_8BBA80DA4, Traes_2DL_0ECD7F182, Traes_4DL_53236DD1F, Traes_4BS_8A3624C6A1, Traes_6DL_BDE16BC4F, Traes_2AS_FEBDEF579, Traes_4DS_532A5E5CB, Traes_4AL_F1F38C9A5, Traes_6BL_C0AD8A875, Traes_6AL_DA968B107, Traes_1DL_8D037A653, Traes_4BL_D2584C49E, Traes_4DS_E6CC2F742, Traes_3AL_1E22507C0, Traes_2AS_0CA29A19C, Traes_1DL_9891102EB, EPlTAEG00000007511, Traes_4AL_1BFBF9BAB, EPlTAEG00000009431, Traes_1BL_51774DCD7, TRAES3BF016800090CFD_g, Traes_5BL_D54F9E5CF, Traes_2BS_B711409FC, Traes_7AS_10F2F6C8B, EPlTAEG00000002493,
Traes_7BL_90309AA3C, Traes_2BS_06CB46BEF, Traes_6AL_C465E3F6D, Traes_7AL_BC824A3C3, Traes_2BL_023DC7075, Traes_5BL_7D38CC007, Traes_6AS_6EF7B8338, Traes_4DS_5D0766DF5, Traes_2DS_C911681D1, Traes_1DS_FAE249779, Traes_2BS_FA338229E, Traes_4DL_399B0A341, TRAES3BF091200040CFD_g, Traes_6BL_D4D9732C8, Traes_5AL_11EF1ED8A, Traes_1DL_7519815F7, EPlTAEG00000004416, EPlTAEG00000009261, Traes_2DS_E627C4F49, Traes_2BL_BE8225E93, Traes_4AL_8A535E6C9, Traes_5DL_724CF18AE, EPlTAEG00000000227, Traes_7BL_86A81EEAA, Traes_2BL_F592F9F38,
Traes_4AS_DF44499A6, EPlTAEG00000007530, Traes_5AL_97742BCB2, Traes_5BS_8D619EADB, Traes_7AL_7D63F19F5, EPlTAEG00000001731, Traes_4DS_A93EBB9CF, Traes_2BS_E5A481317, Traes_2BL_F85F9E8DC, Traes_7BS_C7D284CC1, Traes_4BS_D8C3960FE, TRAES3BF097300060CFD_g, Traes_2AL_246006E77, EPlTAEG00000007376, Traes_7BL_2E50905CB, Traes_6BS_AB8E37004, Traes_6AL_BD069D989, Traes_6BL_98836F201, Traes_2AS_2BA6FE5C3, Traes_5DL_F7ED14346, Traes_5BS_43DAF9691, Traes_1AL_FF0B5BCAE, Traes_4DS_B1A4FC5AD, Traes_1DL_F66AAF892, Traes_5BL_6634A5AD6,
EPlTAEG00000004460, Traes_4DS_AE4107C25, Traes_2AL_C59AC8444, Traes_6DL_B81617673, Traes_4AL_45EFB118E, EPlTAEG00000006507, Traes_5BL_DE7A0672E, Traes_2BL_0A67EDAC4, Traes_5AL_9789C9D42, Traes_4AL_E44C6DAD4, Traes_7DL_FF73C551A, Traes_7BL_DDC9F4271, Traes_4BS_74A58A8C9, EPlTAEG00000001502, EPlTAEG00000008336, Traes_2AL_59F8B3462, Traes_2AS_F5D9E6F7B, Traes_3AS_2F9877C42, Traes_1AS_AB44CC48D, Traes_3AL_093D14971, Traes_2BS_DA454226F, Traes_4DL_144856316, Traes_4DL_D99BFA171, Traes_5BL_91AF9FFA1, Traes_5BS_34EDA6E3A,
Traes_5DS_B74DD88C8, Traes_7DS_3D1A99FEC, Traes_2DL_0BFAAD13F, Traes_2BL_B281AA303, Traes_4DS_1B3554F1F, Traes_5DS_4F70EFC77, TRAES3BF274400020CFD_g, Traes_3AL_EB7142B35, Traes_2BS_458576573, Traes_2BS_0FBFC9127, TRAES3BF116800020CFD_g, Traes_5DL_A8E5FABDD, Traes_6AL_2223FF410, Traes_7DL_8880576D9, EPlTAEG00000004132, EPlTAEG00000009357, Traes_1DL_663A1E00A, Traes_1AL_25D27E7E2, Traes_4BL_E1444F579, Traes_2BS_1769DBC79, Traes_3AL_789A80DA1, Traes_5DS_C25986DC4, Traes_6BS_3D502C4FF, Traes_7DS_9BEDE6270, TRAES3BF266400030CFD_TG,
Traes_7DL_04379C790, Traes_6AL_B246DEE6F, Traes_6AS_6AFDD2ACF, Traes_3B_2DDC6CC8D, Traes_7AL_0FB67374A, Traes_1AL_0BAA20B76, Traes_1BL_29B4E633D, Traes_5AS_A977349961, Traes_7BL_69588C86C, Traes_5BS_E26540226, Traes_4AL_A11C2A4B1, Traes_5BL_581AE1B59, Traes_4DL_C7D284CC1, Traes_6AS_3F739BAFF, Traes_1AL_A7173BBAE, EPlTAEG00000000006, Traes_6DL_E43B78D15, Traes_3DL_DAC033299, Traes_2AL_1883527BF, Traes_7BL_D90A3700B, Traes_6DS_D6045860A1, Traes_1BL_2CC655472, Traes_1DL_E3D1E91FD, EPlTAEG00000003993, EPlTAEG00000003515,
Traes_7AS_A93890FE4, TRAES3BF020800010CFD_TG, Traes_6DL_1F5F1538A, TRAES3BF117100140CFD_g, Traes_1BL_9A1A32022, Traes_5AS_7E7973534, Traes_2AL_A4DD61C33, Traes_7BS_412AFCD8B, TRAES3BF101100100CFD_g, Traes_4BS_B3CC8E408, Traes_6DL_B430F357F, Traes_5BL_6CFCBCCE6, Traes_5DS_DFDEDB7C0, Traes_5DL_2275162D1, Traes_2AL_0AFFB2616, Traes_3AL_1301C8C5D, Traes_2AS_FE37D420B, EPlTAEG00000003691, Traes_7BL_C6189A653, TRAES3BF067800070CFD_g, Traes_2AS_FFFFA3A1D, Traes_4AL_E5490C0D0, Traes_4DL_BBC9318B0, Traes_2AL_53638A8D3, Traes_2DS_C01ADBB61,
EPlTAEG00000007466, Traes_6AS_6950CCDF4, Traes_6AL_487ACBF08, Traes_5BL_52756BBE2, Traes_6DL_5EC94FF45, Traes_4BL_F68753702, Traes_6BL_17943A242, Traes_3DL_51DED0ECD, EPlTAEG00000006003, Traes_2DL_AB3A10225, TRAES3BF024600090CFD_g, TRAES3BF072500100CFD_g, Traes_7BL_8BD02B12C, Traes_3DS_956DCAB38, Traes_1AS_00BD72553, Traes_2DL_681F9749E, Traes_5AL_97CCD3702, Traes_4DL_9813B67C5, Traes_2BL_769B7EAAF, Traes_1AS_4C784AA40, Traes_5DS_C2F26C333, Traes_2BL_3326DA0601, Traes_6DL_21FCA7C5E, Traes_4BS_DBD0417B2, EPlTAEG00000008532,
Traes_4BL_3789B0D1F, Traes_3AS_ACC13CC21, Traes_1AS_D6DB96973, Traes_4AS_4190CCF4C, EPlTAEG00000010122, Traes_4AS_C263B4016, EPlTAEG00000003608, Traes_6AL_54463F0BC, Traes_5DL_95900F5DB, Traes_2AL_14C86F69F, Traes_7DL_9A5C0D0A4, Traes_4AL_77913718B, Traes_2DL_D0FE86FE3, Traes_1AS_F5B742322, Traes_1DS_1664BB105, Traes_2DS_492E967F7, Traes_6BL_6A46043D0, Traes_6DL_9FC9C02351, TRAES3BF006600060CFD_g, Traes_6BS_349532C1A, Traes_3DL_33FB613EE, Traes_4AS_78CFEFB64, EPlTAEG00000006501, Traes_5DL_9567C90D1, Traes_6BS_E1B76DB14,
Traes_4AS_2BFF0F5E9, Traes_1DL_37D5865CA, Traes_4AL_F3AED59CB, Traes_2BL_63C8E35E4, Traes_4BL_2934F4CCF, Traes_4AS_74A0BDC28, TRAES3BF098400020CFD_g, Traes_4BS_2159A428F, TRAES3BF099800020CFD_NCG, Traes_2DS_306726BB7, Traes_7DL_77D234B1C, TRAES3BF058500030CFD_g, TRAES3BF064500080CFD_g, Traes_2BL_4E4B55DC2, TRAES3BF115600100CFD_TG, Traes_7BS_FAA8243CB, Traes_5BL_047E8E2C1, Traes_6AS_ACCBA9D69, Traes_2BL_FB78023C0, Traes_6AS_738B1448E, EPlTAEG00000004670, Traes_5DL_9F8FC9CF1, Traes_2DS_DD94DCFB7, Traes_1BS_0D46B6E15, Traes_4AS_4EB37F546,
EPlTAEG00000006133, Traes_1AL_37CBE96BC, Traes_2AS_183423BD5, Traes_5BL_285E9627E, Traes_4BS_372D2CDBD, Traes_2AL_C7D284CC11, Traes_7BL_DF44499A6, Traes_7BL_9DF8CF57F, TRAES3BF020100090CFD_g, Traes_2AL_872EBF3F1, TRAES3BF000900050CFD_g, Traes_2BS_24E1B5A9B, Traes_5AL_F1AEA6A33, Traes_6DL_F5C1697EC, Traes_2BS_E35529023, Traes_7BL_A873ACBE9, EPlTAEG00000007672, Traes_3AL_54DA6EA17, Traes_2DS_A8B23EC52, Traes_4AL_DF44499A6, Traes_3DL_796D247E4, Traes_4DS_BB8CB1250, Traes_2AL_A85313383, Traes_2DS_83B99B326, Traes_1BL_B7318A659,
Traes_7DS_C6112C4F5, TRAES3BF108600040CFD_g, Traes_1BL_8900A54F7, Traes_5DL_8629EC029, Traes_1AL_FB8604997, EPlTAEG00000007889, Traes_3DS_7A14972E1, Traes_4DS_3E68DA401, Traes_4AL_C5D0CF406, EPlTAEG00000006604, Traes_6DL_E15BC2155, TRAES3BF045900050CFD_g, Traes_4DL_FAA18CE59, Traes_7BS_7E91DE546, Traes_6DL_6AEB2A3DF, Traes_4AL_7D0134364, Traes_4DS_5363FAB85, Traes_6DL_1CCB8CC4B1, Traes_2DL_8E6F2EB56, Traes_4AS_AA04F1754, Traes_3B_C7D284CC14, Traes_6BS_C59326A9D, Traes_2AL_4D695A3B3, Traes_1BL_A9C310A9C, Traes_4DL_42EA23191,
Traes_6AL_2AEB1031F, Traes_6BL_7CD08934A, Traes_1BL_A91BF4253, Traes_6BS_7D38CC007, Traes_4DS_5E5C6AECD, Traes_5BL_A12B7ED67, Traes_6AS_7C0E7D3D7, Traes_5BL_E9F482B19, Traes_2DL_E32F2C069, Traes_3DL_DF44499A6, TRAES3BF113300070CFD_g, Traes_6BL_3BA80C9AE, TRAES3BF117200020CFD_g, Traes_3AL_920EE2E2F, Traes_2DL_7FCE012A2, TRAES3BF091400130CFD_g, TRAES3BF156000020CFD_g, Traes_4BL_4628B00BD, Traes_2DL_DF44499A61, EPlTAEG00000003261, Traes_5AL_04BEAE2CB, Traes_4BS_8F2CB5E84, Traes_2AL_5C3538C77, Traes_7DS_3188904F51, Traes_6DS_C7D284CC1,
Traes_7AS_DF44499A6, Traes_2BS_EDD7B86A3, TRAES3BF050900050CFD_g, Traes_4BL_B181F1FD2, Traes_1DL_573E448D6
